L-serine biosynthesis in Actinobacillus porcitonsillarum

Class: Amino-acid biosynthesis. Proteins placed by automatic annotation (unreviewed entries).

Sub-pathway: L-serine from 3-phospho-D-glycerate
Step 1 of 3: phosphoglycerate dehydrogenase (EC 1.1.1.95); 2-oxoglutarate reductase (EC 1.1.1.399). Genes: DDU33_04385 (A0A2U8FIH8)
  (2R)-3-phosphoglycerate + NAD(+) = 3-phosphooxypyruvate + NADH + H(+) [RHEA:12641]
  (R)-2-hydroxyglutarate + NAD(+) = 2-oxoglutarate + NADH + H(+) [RHEA:49612]
Step 2 of 3: phosphoserine transaminase (EC 2.6.1.52). Genes: serC (DDU33_07730, A0A2U8FK44)
  O-phospho-L-serine + 2-oxoglutarate = 3-phosphooxypyruvate + L-glutamate [RHEA:14329]
  4-(phosphooxy)-L-threonine + 2-oxoglutarate = (R)-3-hydroxy-2-oxo-4-phosphooxybutanoate + L-glutamate [RHEA:16573]
Step 3 of 3: phosphoserine phosphatase (EC 3.1.3.3). Genes: serB (DDU33_05010, A0A2U8FK35)
  O-phospho-D-serine + H2O = D-serine + phosphate [RHEA:24873]
  O-phospho-L-serine + H2O = L-serine + phosphate [RHEA:21208]
